MapMan bin: Protein homeostasis > autophagy > initiation complex
Species: Citrus clementina
Database: MapMan bin assignment (PLAZA 5.0)
Identifier: 19.3.1
Parent bin: Protein homeostasis > autophagy
Child terms with annotated genes: Protein homeostasis > autophagy > initiation complex > kinase component ATG1 (4); Protein homeostasis > autophagy > initiation complex > accessory component ATG13 (1); Protein homeostasis > autophagy > initiation complex > multifunctional scaffold component ATG11 (1); Protein homeostasis > autophagy > initiation complex > accessory component ATG101 (1)

Protein homeostasis > autophagy > initiation complex > kinase component ATG1 (4):
- LOC18036006 (serine/threonine-protein kinase ATG1t)
- LOC18036903 (serine/threonine-protein kinase ATG1t)
- LOC18039369 (serine/threonine-protein kinase ATG1c)
- LOC18047564 (serine/threonine-protein kinase ATG1a)

Protein homeostasis > autophagy > initiation complex > accessory component ATG13 (1):
LOC18036981

Protein homeostasis > autophagy > initiation complex > multifunctional scaffold component ATG11 (1):
- LOC18053864 (autophagy-related protein 11)

Protein homeostasis > autophagy > initiation complex > accessory component ATG101 (1):
LOC18036290
